# Nutrient uptake > sulfur assimilation > sulfate assimilation > Fd-dependent sulfite reductase (SIR)

Organism: Brassica napus
Source: MapMan bin assignment (PLAZA 5.0)

Genes assigned to this bin (5):
- A01p41670
- A10p31510
- C09p72200
- A03p36630
- C03p44270

Identifier: 25.2.1.4
Parent bin: Nutrient uptake > sulfur assimilation > sulfate assimilation
